Hexose metabolism in Clostridium vincentii

Class: Carbohydrate metabolism. Proteins placed by automatic annotation (unreviewed entries).

Member: aldose 1-epimerase (EC 5.1.3.3). Genes: mro (CLVI_33060, A0A2T0B6X9)
  alpha-D-glucose = beta-D-glucose [RHEA:10264]
